Organism: Punica granatum
Source: MapMan bin assignment (PLAZA 5.0)

Genes assigned to this bin (1):
- PGR142G3296

MapMan bin: Protein translocation > peroxisome > PEX19 insertion system > chaperone component PEX19
Identifier: 23.4.2.1
Parent bin: Protein translocation > peroxisome > PEX19 insertion system
